Pathway: Peptidoglycan biosynthesis - Treponema rectale
KEGG pathway trc00550
Organism: Treponema rectale (Prokaryotes > Bacteria > Spirochaetota > Treponema)
Projected from a reference pathway through KEGG orthologs, so not all of it need apply to this organism.
Class: Metabolism > Glycan biosynthesis and metabolism

[Reactions]
* UDP-N-acetylmuramate => UDP-N-acetylmuramoyl-L-alanine. ATP + UDP-N-acetylmuramate + L-Alanine <=> ADP + Orthophosphate + UDP-N-acetylmuramoyl-L-alanine (R03193, EC 6.3.2.8). Catalysed by UDP-N-acetylmuramate--alanine ligase: murC (DYE49_06155).
* UDP-N-acetylmuramoyl-L-alanyl-gamma-D-glutamyl-L-lysine + D-Alanyl-D-alanine => UDPMurNAc(oyl-L-Ala-D-gamma-Glu-L-Lys-D-Ala-D-Ala). ATP + UDP-N-acetylmuramoyl-L-alanyl-gamma-D-glutamyl-L-lysine + D-Alanyl-D-alanine <=> ADP + Orthophosphate + UDPMurNAc(oyl-L-Ala-D-gamma-Glu-L-Lys-D-Ala-D-Ala) (R04573, EC 6.3.2.10). Catalysed by UDP-N-acetylmuramoyl-tripeptide--D-alanyl-D-alanine ligase: DYE49_07450.
* UDPMurNAc(oyl-L-Ala-D-gamma-Glu-L-Lys-D-Ala-D-Ala) + di-trans,poly-cis-Undecaprenyl phosphate => MurAc(oyl-L-Ala-D-gamma-Glu-L-Lys-D-Ala-D-Ala)-diphospho-undecaprenol. UDPMurNAc(oyl-L-Ala-D-gamma-Glu-L-Lys-D-Ala-D-Ala) + di-trans,poly-cis-Undecaprenyl phosphate <=> UMP + MurAc(oyl-L-Ala-D-gamma-Glu-L-Lys-D-Ala-D-Ala)-diphospho-undecaprenol (R05629, EC 2.7.8.13). Catalysed by phospho-N-acetylmuramoyl-pentapeptide-transferase: DYE49_08735.
* MurAc(oyl-L-Ala-D-gamma-Glu-L-Lys-D-Ala-D-Ala)-diphospho-undecaprenol => Undecaprenyl-diphospho-N-acetylmuramoyl-(N-acetylglucosamine)-L-alanyl-gamma-D-glutamyl-L-lysyl-D-alanyl-D-alanine. MurAc(oyl-L-Ala-D-gamma-Glu-L-Lys-D-Ala-D-Ala)-diphospho-undecaprenol + UDP-N-acetyl-alpha-D-glucosamine <=> Undecaprenyl-diphospho-N-acetylmuramoyl-(N-acetylglucosamine)-L-alanyl-gamma-D-glutamyl-L-lysyl-D-alanyl-D-alanine + UDP (R05662, EC 2.4.1.227). Catalysed by UDP-N-acetylglucosamine--N-acetylmuramyl-(pentapeptide) pyrophosphoryl-undecaprenol N-acetylglucosamine transferase: DYE49_06240.
* UDP-N-acetylmuramoyl-L-alanyl-gamma-D-glutamyl-meso-2,6-diaminopimelate + D-Alanyl-D-alanine => UDP-N-acetylmuramoyl-L-alanyl-D-glutamyl-6-carboxy-L-lysyl-D-alanyl-D-alanine. ATP + UDP-N-acetylmuramoyl-L-alanyl-gamma-D-glutamyl-meso-2,6-diaminopimelate + D-Alanyl-D-alanine <=> ADP + Orthophosphate + UDP-N-acetylmuramoyl-L-alanyl-D-glutamyl-6-carboxy-L-lysyl-D-alanyl-D-alanine (R04617, EC 6.3.2.10). Catalysed by UDP-N-acetylmuramoyl-tripeptide--D-alanyl-D-alanine ligase: DYE49_07450.
* UDP-N-acetylmuramoyl-L-alanyl-D-glutamyl-6-carboxy-L-lysyl-D-alanyl-D-alanine + di-trans,poly-cis-Undecaprenyl phosphate => Undecaprenyl-diphospho-N-acetylmuramoyl-L-alanyl-D-glutamyl-meso-2,6-diaminopimeloyl-D-alanyl-D-alanine. UDP-N-acetylmuramoyl-L-alanyl-D-glutamyl-6-carboxy-L-lysyl-D-alanyl-D-alanine + di-trans,poly-cis-Undecaprenyl phosphate <=> UMP + Undecaprenyl-diphospho-N-acetylmuramoyl-L-alanyl-D-glutamyl-meso-2,6-diaminopimeloyl-D-alanyl-D-alanine (R05630, EC 2.7.8.13). Catalysed by phospho-N-acetylmuramoyl-pentapeptide-transferase: DYE49_08735.
* Undecaprenyl-diphospho-N-acetylmuramoyl-L-alanyl-D-glutamyl-meso-2,6-diaminopimeloyl-D-alanyl-D-alanine => Undecaprenyl-diphospho-N-acetylmuramoyl-(N-acetylglucosamine)-L-alanyl-D-glutamyl-meso-2,6-diaminopimeloyl-D-alanyl-D-alanine. Undecaprenyl-diphospho-N-acetylmuramoyl-L-alanyl-D-glutamyl-meso-2,6-diaminopimeloyl-D-alanyl-D-alanine + UDP-N-acetyl-alpha-D-glucosamine <=> Undecaprenyl-diphospho-N-acetylmuramoyl-(N-acetylglucosamine)-L-alanyl-D-glutamyl-meso-2,6-diaminopimeloyl-D-alanyl-D-alanine + UDP (R05032, EC 2.4.1.227). Catalysed by UDP-N-acetylglucosamine--N-acetylmuramyl-(pentapeptide) pyrophosphoryl-undecaprenol N-acetylglucosamine transferase: DYE49_06240.
* trans,trans-Farnesyl diphosphate => di-trans,poly-cis-Undecaprenyl diphosphate. trans,trans-Farnesyl diphosphate + 8 Isopentenyl diphosphate <=> di-trans,poly-cis-Undecaprenyl diphosphate + 8 Diphosphate (R06447, EC 2.5.1.31). Catalysed by undecaprenyl diphosphate synthase: uppS (DYE49_01840), uppS (DYE49_05605).

[Other genes on the map]
* DYE49_07010: PBP1A family penicillin-binding protein [K05366; EC 2.4.99.28, 3.4.16.4]
* DYE49_12105: penicillin-binding protein 1C [K05367; EC 2.4.99.28]
* DYE49_07445: cell division protein FtsW [K03588; EC 2.4.99.28]
* DYE49_05830: rod shape-determining protein RodA [K05837; EC 2.4.99.28]
* mrdA (DYE49_05825): penicillin-binding protein 2 [K05515; EC 3.4.16.4]
* DYE49_09020: D-alanyl-D-alanine carboxypeptidase family protein [K07260; EC 3.4.17.14]
